Phenylalanine, tyrosine and tryptophan biosynthesis in Providencia huaxiensis
Subsystem of 2027290.27 (emmamglass/ProbioticsAndWomensHealth), a genome-scale metabolic model of Providencia huaxiensis. It holds 19 reactions and 29 genes.
The model file names no subsystems; reactions are grouped by the subsystem or pathway that their identifiers have in BiGG, VMH, KEGG or MetaCyc, so a group may be only a fragment of its pathway.
Gene identifiers with a prefix, such as paeu:BN889_07171, appear to be sequence matches in KEGG and can belong to other species.

1. Dahpsyn-Rxn.N (rxn38069_c), EC 2.5.1.54, 4.1.2.15
   D-Erythrose4-phosphate + H2O + Phosphoenolpyruvate → DAHP + Phosphate  (cytosol)
   Genes: paeu:BN889_07171 or kim:G3T16_16335 or prq:CYG50_10210 or prq:CYG50_10805 or prq:CYG50_07500

2. 3-Dehydroquinate-Synthase-Rxn.D (rxn32559_c), EC 4.2.3.4
   DAHP → Phosphate + 5-Dehydroquinate  (cytosol)
   Genes: prq:CYG50_15690

3. 3-DEHYDROQUINATE-DEHYDRATASE-RXN (rxn30580_c), EC 4.2.1.10
   5-Dehydroquinate ⇌ H2O + 3-Dehydroshikimate  (cytosol)
   Genes: prq:CYG50_22940 or puv:PUV_21100

4. Shikimate 5-Dehydrogenase (rxn27110_c), EC 1.1.1.25, 1.1.1.282
   NADP + Shikimate ⇌ 3-Dehydroshikimate + NADPH + H+  (cytosol)
   Genes: prq:CYG50_17510 or ptp:RCA23_c30470 or puv:PUV_21100

5. L-Arogenate hydro-lyase (decarboxylating) (rxn19253_c), EC 4.2.1.51, 4.2.1.91
   Pretyrosine + H+ → H2O + CO2 + L-Phenylalanine  (cytosol)
   Genes: cvi:CV_0224 or vfi:VF_1270 or paeg:AI22_25960 or prq:CYG50_10790 or lne:FZC33_18180 or vbr:A6E01_16510

6. ATP:shikimate 3-phosphotransferase (rxn38710_c), EC 2.7.1.71
   Shikimate + ATP ⇌ 3-phosphoshikimate + ADP + H+  (cytosol)
   Genes: prg:RB151_000740 or prq:CYG50_10910

7. 3-Phosphoshikimate 1-Carboxyvinyltransferase (rxn33166_c), EC 2.5.1.19
   Phosphoenolpyruvate + 3-phosphoshikimate → 5-O--1-Carboxyvinyl-3-phosphoshikimate + Phosphate  (cytosol)
   Genes: prq:CYG50_09425

8. Chorismate Synthase (rxn32460_c), EC 4.2.3.5
   5-O--1-Carboxyvinyl-3-phosphoshikimate → Phosphate + Chorismate  (cytosol)
   Genes: prq:CYG50_02480

9. ANS (rxn38043_c), EC 4.1.3.27
   L-Glutamine + Chorismate → Pyruvate + L-Glutamate + H+ + Anthranilate  (cytosol)
   Genes: prq:CYG50_04855 or prq:CYG50_04860

10. ANPRT (rxn38274_c), EC 2.4.2.18
   Anthranilate + PRPP → N-5-phosphoribosyl-anthranilate + PPi + H+  (cytosol)
   Genes: prq:CYG50_04850 or daa:AKL17_1428

11. Pra Isomerase (rxn28082_c), EC 5.3.1.24
   N-5-phosphoribosyl-anthranilate ⇌ 1-(2-carboxyphenylamino)-1-deoxyribulose 5-phosphate  (cytosol)
   Genes: prq:CYG50_04845

12. 1-(2-Carboxyphenylamino)-1-deoxy-D-ribulose-5-phosphate (rxn33706_c), EC 4.1.1.48
   1-(2-carboxyphenylamino)-1-deoxyribulose 5-phosphate + H+ → H2O + CO2 + Indoleglycerol phosphate  (cytosol)
   Genes: prq:CYG50_04845

13. (1S,2R)-1-C-(Indol-3-Yl)Glycerol 3-Phosphate D-Glyceraldehyde-3-Phosphate-Lyase (rxn33281_c), EC 4.1.2.8, 4.2.1.20
   Indoleglycerol phosphate ⇌ indol + Glyceraldehyde3-phosphate  (cytosol)
   Genes: prq:CYG50_04840 or prq:CYG50_04835

14. L-Serine hydro-lyase (adding indoleglycerol-phosphate) (rxn30979_c), EC 4.2.1.122, 4.2.1.20
   L-Serine + indol → L-Tryptophan + H2O  (cytosol)
   Genes: prq:CYG50_04840 or prq:CYG50_04835

15. Chorismate Pyruvate-Lyase (Amino-Accepting; Anthranilate-Forming) (rxn32242_c), EC 4.1.3.27
   NH3 + Chorismate → H2O + Pyruvate + H+ + Anthranilate  (cytosol)
   Genes: prq:CYG50_04855 or prq:CYG50_04860

16. Chorismate Mutase (rxn33299_c), EC 5.4.99.5
   Chorismate → Prephenate  (cytosol)
   Genes: prq:CYG50_10790 or prq:CYG50_10800

17. Prephenate Dehydratase (rxn33346_c), EC 4.2.1.51, 4.2.1.91
   Prephenate + H+ → H2O + CO2 + Phenylpyruvate  (cytosol)
   Genes: cvi:CV_0224 or vfi:VF_1270 or paeg:AI22_25960 or prq:CYG50_10790 or lne:FZC33_18180 or vbr:A6E01_16510

18. Prephenate Dehydrogenase (rxn33078_c), EC 1.3.1.12
   NAD + Prephenate → NADH + CO2 + p-hydroxyphenylpyruvate  (cytosol)
   Genes: prq:CYG50_10800

19. L-arogenate:2-oxoglutarate aminotransferase (rxn37694_c), EC 2.6.1.57, 2.6.1.78
   Oxaloacetate + Pretyrosine ⇌ L-Aspartate + Prephenate  (cytosol)
   Genes: prq:CYG50_13365